MapMan bin: Protein translocation > nucleus > nucleocytoplasmic transport > nuclear pore complex (NPC) > cytoplasmic filaments > nucleoporin (NUP214)
Species: Populus trichocarpa
Database: MapMan bin assignment (PLAZA 5.0)
Identifier: 23.5.1.1.7.1
Parent bin: Protein translocation > nucleus > nucleocytoplasmic transport > nuclear pore complex (NPC) > cytoplasmic filaments

Genes assigned to this bin (3):
- LOC7461338 (nuclear pore complex protein NUP214)
- Potri.001G001201
- Potri.001G001250
